Aromatic Compound degradation in Nitratireductor soli ZZ 1
Subsystem of EMBL GEMs Nitratireductor soli ZZ 1, a genome-scale metabolic model of Nitratireductor soli ZZ 1. It holds 6 reactions and 3 genes.
The model file names no subsystems; reactions are grouped by the subsystem or pathway that their identifiers have in BiGG, VMH, KEGG or MetaCyc, so a group may be only a fragment of its pathway.

1. Benzoylsuccinyl-CoA thiolase
   CoA + 4 H+ + O-Succinylbenzoyl-CoA <-> Succinyl-CoA + Benzoyl-CoA  (cytosol)

2. Succinyl:4-hydroxybenzoate CoA transferase
   4-Hydroxybenzoate + Succinyl-CoA <-> Succinate + 4 hydroxybenoyl CoA  (cytosol)

3. Benzaldehyde dehydrogenase, EC 1.2.1.29
   H2O + NAD+ + Benzaldehyde -> 2 H+ + NADH + Benzoate  (cytosol)
   Genes: WP_048647081.1

4. Benzoate CoA ligase, EC 6.2.1.25
   ATP + CoA + 4 H+ + Benzoate -> AMP + Diphosphate + Benzoyl-CoA  (cytosol)
   Genes: WP_048647288.1

5. VNDH 2, EC 1.2.1.64
   H2O + NAD+ + 4-Hydroxybenzaldehyde -> 4-Hydroxybenzoate + 2 H+ + NADH  (cytosol)
   Genes: WP_048647081.1 or WP_048649356.1

6. 4-hydroxybenzoate--coenzyme A ligase, EC 6.2.1.27
   4-Hydroxybenzoate + ATP + CoA -> AMP + Diphosphate + 4 hydroxybenoyl CoA  (cytosol)
   Genes: WP_048647288.1

Genes: WP_048647288.1, WP_048647081.1, WP_048649356.1